MapMan bin: Protein biosynthesis > ribosome biogenesis > large ribosomal subunit (LSU) > LSU proteome > component RPL35
Species: Brassica napus
Database: MapMan bin assignment (PLAZA 5.0)
Identifier: 17.1.2.1.35
Parent bin: Protein biosynthesis > ribosome biogenesis > large ribosomal subunit (LSU) > LSU proteome

Genes assigned to this bin (11):
- A01p42310
- A03p22110
- A03p35940
- A04p30510
- A05p39520
- A10p33030
- C02p00590
- C03p26180
- C03p43580
- C05p58550
- C09p74000
